Murein Recycling in Crenobacter luteus CN10
Subsystem of EMBL GEMs Crenobacter luteus CN10, a genome-scale metabolic model of Crenobacter luteus CN10. It holds 25 reactions and 14 genes.
The model file names no subsystems; reactions are grouped by the subsystem or pathway that their identifiers have in BiGG, VMH, KEGG or MetaCyc, so a group may be only a fragment of its pathway.

1. Murein D,D-endopeptidase (murein5px4p) (periplasm)
   H2O + Two disacharide linked murein units, pentapeptide crosslinked tetrapeptide (A2pm->D-ala) (middle of chain) => Two linked disacharide pentapeptide and tetrapeptide murein units (uncrosslinked, middle of chain)  (periplasm)
   Genes: WP_066610623.1 or WP_066613477.1

2. Murein D,D-endopeptidase (murein4px4px4p) (periplasm)
   H2O + Three disacharide linked murein units (tetrapeptide crosslinked tetrapeptide (A2pm->D-ala) & tetrapeptide corsslinked tetrapeptide (A2pm->D-ala)) (middle of chain) => Three disacharide linked murein units (tetrapeptide crosslinked tetrapeptide (A2pm->D-ala), one uncrosslinked tetrapaptide) (middle of chain)  (periplasm)
   Genes: WP_066610623.1 or WP_066613477.1

3. Murein lytic transglycosylase (murein4px4p4p) (periplasm)
   Three disacharide linked murein units (tetrapeptide crosslinked tetrapeptide (A2pm->D-ala), one uncrosslinked tetrapaptide) (middle of chain) => N-Acetyl-D-glucosamine(anhydrous)N-Acetylmuramyl-tetrapeptide + Two disacharide linked murein units, tetrapeptide corsslinked tetrapeptide (A2pm->D-ala) (middle of chain)  (periplasm)
   Genes: WP_066609550.1 or WP_066611278.1 or WP_066611747.1 or WP_066613966.1 or WP_066614708.1 or WP_082824199.1

4. N-Acetyl-D-glucosamine(anhydrous)N-Acetylmuramyl-tetrapeptide amidase (periplasm)
   N-Acetyl-D-glucosamine(anhydrous)N-Acetylmuramyl-tetrapeptide + H2O => L-alanine-D-glutamate-meso-2,6-diaminoheptanedioate-D-alanine + N-Acetyl-D-glucosamine(anhydrous)N-Acetylmuramic acid  (periplasm)
   Genes: WP_066612873.1

5. Tetrapeptide (LalaDgluMdapDala) transport via ABC system (periplasm)
   ATP [cytosol] + H2O [cytosol] + L-alanine-D-glutamate-meso-2,6-diaminoheptanedioate-D-alanine [periplasm] => L-alanine-D-glutamate-meso-2,6-diaminoheptanedioate-D-alanine [cytosol] + ADP [cytosol] + H+ [cytosol] + Phosphate [cytosol]

6. UDP-N-acetylmuramate:L-alanyl-gamma-D-glutamyl-meso-diaminopimelate-D-alanine ligase
   L-alanine-D-glutamate-meso-2,6-diaminoheptanedioate-D-alanine + ATP + UDP-N-acetylmuramate => ADP + H+ + Phosphate + UDP-N-acetylmuramoyl-L-alanyl-D-gamma-glutamyl-meso-2,6-diaminopimelate-D-alanine  (cytosol)
   Genes: WP_066612366.1

7. UDP-N-acetylmuramoyl-L-alanyl-D-gamma-glutamyl-meso-2,6-diaminopimelate-D-alanine L,D-carboxypeptidase
   H2O + UDP-N-acetylmuramoyl-L-alanyl-D-gamma-glutamyl-meso-2,6-diaminopimelate-D-alanine => D-Alanine + UDP-N-acetylmuramoyl-L-alanyl-D-gamma-glutamyl-meso-2,6-diaminopimelate  (cytosol)

8. GlcNAc-anhMurNAc transport in via proton symport (periplasm)
   N-Acetyl-D-glucosamine(anhydrous)N-Acetylmuramic acid [periplasm] + H+ [periplasm] => N-Acetyl-D-glucosamine(anhydrous)N-Acetylmuramic acid [cytosol] + H+ [cytosol]
   Genes: WP_066610865.1

9. N-Acetyl-D-glucosamine(anhydrous)N-Acetylmuramyl beta -1,4-N-acetylglucosaminidase
   N-Acetyl-D-glucosamine(anhydrous)N-Acetylmuramic acid + H2O => N-Acetyl-D-glucosamine + 1,6-anhydrous-N-Acetylmuramate  (cytosol)
   Genes: WP_066614583.1

10. N-acetylglucosamine kinase, EC 2.7.1.59
   N-Acetyl-D-glucosamine + ATP => N-Acetyl-D-glucosamine 6-phosphate + ADP + H+  (cytosol)

11. 1,6-anhydrous-N-Acetylmuramate kinase
   1,6-anhydrous-N-Acetylmuramate + ATP + H2O => N-acetylmuramate 6-phosphate + ADP + H+  (cytosol)
   Genes: WP_066609528.1

12. GlcNAc-anhMurNAc tetrapeptide transport in via proton symport (periplasm)
   N-Acetyl-D-glucosamine(anhydrous)N-Acetylmuramyl-tetrapeptide [periplasm] + H+ [periplasm] => N-Acetyl-D-glucosamine(anhydrous)N-Acetylmuramyl-tetrapeptide [cytosol] + H+ [cytosol]
   Genes: WP_066610865.1

13. N-Acetyl-D-glucosamine(anhydrous)N-Acetylmuramyl-tetrapeptide amidase
   N-Acetyl-D-glucosamine(anhydrous)N-Acetylmuramyl-tetrapeptide + H2O => L-alanine-D-glutamate-meso-2,6-diaminoheptanedioate-D-alanine + N-Acetyl-D-glucosamine(anhydrous)N-Acetylmuramic acid  (cytosol)
   Genes: WP_066611150.1

14. N-Acetyl-D-glucosamine(anhydrous)N-Acetylmuramyl-tetrapeptide beta -1,4-N-acetylglucosaminidase
   N-Acetyl-D-glucosamine(anhydrous)N-Acetylmuramyl-tetrapeptide + H2O => N-Acetyl-D-glucosamine + 1,6-anhydrous-N-Acetylmuramyl-tetrapeptide  (cytosol)
   Genes: WP_066614583.1

15. Anhydrous-N-Acetylmuramyl-tetrapeptide amidase
   1,6-anhydrous-N-Acetylmuramyl-tetrapeptide + H2O => L-alanine-D-glutamate-meso-2,6-diaminoheptanedioate-D-alanine + 1,6-anhydrous-N-Acetylmuramate  (cytosol)
   Genes: WP_066611150.1

16. Murein D,D-endopeptidase (murein4px4p) (periplasm)
   H2O + Two disacharide linked murein units, tetrapeptide corsslinked tetrapeptide (A2pm->D-ala) (middle of chain) => Two linked disacharide tetrapeptide murein units (uncrosslinked, middle of chain)  (periplasm)
   Genes: WP_066610623.1 or WP_066613477.1

17. Murein lytic transglycosylase (murein4p4p) (periplasm)
   Two linked disacharide tetrapeptide murein units (uncrosslinked, middle of chain) => 2 N-Acetyl-D-glucosamine(anhydrous)N-Acetylmuramyl-tetrapeptide  (periplasm)
   Genes: WP_066609550.1 or WP_066611278.1 or WP_066611747.1 or WP_066613966.1 or WP_066614708.1 or WP_082824199.1

18. Murein lytic transglycosylase (murein4p3p) (periplasm)
   Two linked disacharide tetrapeptide and tripeptide murein units (uncrosslinked, middle of chain) => N-Acetyl-D-glucosamine(anhydrous)N-Acetylmuramyl-tripeptide + N-Acetyl-D-glucosamine(anhydrous)N-Acetylmuramyl-tetrapeptide  (periplasm)
   Genes: WP_066609550.1 or WP_066611278.1 or WP_066611747.1 or WP_066613966.1 or WP_066614708.1 or WP_082824199.1

19. N-Acetyl-D-glucosamine(anhydrous)N-Acetylmuramyl-tripeptide amidase (periplasm)
   N-Acetyl-D-glucosamine(anhydrous)N-Acetylmuramyl-tripeptide + H2O => L-alanine-D-glutamate-meso-2,6-diaminoheptanedioate + N-Acetyl-D-glucosamine(anhydrous)N-Acetylmuramic acid  (periplasm)
   Genes: WP_066612873.1

20. GlcNAc-anhMurNAc tripeptide transport in via proton symport (periplasm)
   N-Acetyl-D-glucosamine(anhydrous)N-Acetylmuramyl-tripeptide [periplasm] + H+ [periplasm] => N-Acetyl-D-glucosamine(anhydrous)N-Acetylmuramyl-tripeptide [cytosol] + H+ [cytosol]
   Genes: WP_066610865.1

21. N-Acetyl-D-glucosamine(anhydrous)N-Acetylmuramyl-tripeptide amidase
   N-Acetyl-D-glucosamine(anhydrous)N-Acetylmuramyl-tripeptide + H2O => L-alanine-D-glutamate-meso-2,6-diaminoheptanedioate + N-Acetyl-D-glucosamine(anhydrous)N-Acetylmuramic acid  (cytosol)
   Genes: WP_066611150.1

22. UDP-N-acetylmuramate:L-alanyl-gamma-D-glutamyl-meso-diaminopimelate ligase
   L-alanine-D-glutamate-meso-2,6-diaminoheptanedioate + ATP + UDP-N-acetylmuramate => ADP + H+ + Phosphate + UDP-N-acetylmuramoyl-L-alanyl-D-gamma-glutamyl-meso-2,6-diaminopimelate  (cytosol)
   Genes: WP_066612366.1

23. N-Acetyl-D-glucosamine(anhydrous)N-Acetylmuramyl-tripeptide beta -1,4-N-acetylglucosaminidase
   N-Acetyl-D-glucosamine(anhydrous)N-Acetylmuramyl-tripeptide + H2O => N-Acetyl-D-glucosamine + 1,6-anhydrous-N-Acetylmuramyl-tripeptide  (cytosol)
   Genes: WP_066614583.1

24. Anhydrous-N-Acetylmuramyl-tripeptide amidase
   1,6-anhydrous-N-Acetylmuramyl-tripeptide + H2O => L-alanine-D-glutamate-meso-2,6-diaminoheptanedioate + 1,6-anhydrous-N-Acetylmuramate  (cytosol)
   Genes: WP_066611150.1

25. Murein lytic transglycosylase (murein3p3p) (periplasm)
   Two linked disacharide tripeptide murein units (uncrosslinked, middle of chain) => 2 N-Acetyl-D-glucosamine(anhydrous)N-Acetylmuramyl-tripeptide  (periplasm)
   Genes: WP_066609550.1 or WP_066611278.1 or WP_066611747.1 or WP_066613966.1 or WP_066614708.1 or WP_082824199.1